Organism: Ignavibacterium album JCM 16511, genome GCF_000258405.1 (Other_Bacteria); 6 of 8 orthologous groups of one pathway present.

- Zwf, Glucose-6-phosphate dehydrogenase (COG0364; EC 1.1.1.49): IALB_RS09785 (WP_014560823.1, 506 aa)
- Pgl, 6-phosphogluconolactonase (COG0363; EC 3.1.1.31): IALB_RS05135 (WP_014559896.1, 246 aa), IALB_RS06385 (WP_014560163.1, 787 aa), IALB_RS09780 (WP_168026838.1, 242 aa)
- Rpe, Ribulose-5-phosphate 3-epimerase (COG0036; EC 5.1.3.1): IALB_RS07915 (WP_014560456.1, 219 aa)
- RpiA, Ribose 5-phosphate isomerase A (COG0120; EC 5.3.1.6): IALB_RS13390 (WP_014561545.1, 221 aa)
- TktA, Transketolase (COG0021; EC 2.2.1.1): IALB_RS00945 (WP_014559066.1, 669 aa), IALB_RS09770 (WP_041294126.1, 667 aa), IALB_RS15430 (WP_014561962.1, 656 aa)
- TalB, Transaldolase (COG0176; EC 2.2.1.2): IALB_RS03185 (WP_014559516.1, 222 aa), IALB_RS09765 (WP_014560819.1, 936 aa)
Not found in this genome: Gnd (COG0362), RpiB (COG0698)

Pathway or system: Pentose phosphate pathway.
